Phenylalanine, tyrosine and tryptophan biosynthesis - Neisseria brasiliensis
KEGG pathway nbl00400
Organism: Neisseria brasiliensis (Prokaryotes > Bacteria > Betaproteobacteria > Neisseria)
Derived from the reference map by orthology, which does not show that the pathway is active here.
Class: Metabolism > Amino acid metabolism

Shikimate pathway, phosphoenolpyruvate + erythrose-4P => chorismate (module M00022, complete in this genome):
1. Phosphoenolpyruvate + D-Erythrose 4-phosphate => 2-Dehydro-3-deoxy-D-arabino-heptonate 7-phosphate. Phosphoenolpyruvate + D-Erythrose 4-phosphate + H2O <=> 2-Dehydro-3-deoxy-D-arabino-heptonate 7-phosphate + Orthophosphate (R01826, EC 2.5.1.54). Catalysed by 3-deoxy-7-phosphoheptulonate synthase: aroG (GJV52_07790); 3-deoxy-7-phosphoheptulonate synthase: GJV52_01865.
2. 2-Dehydro-3-deoxy-D-arabino-heptonate 7-phosphate => 3-Dehydroquinate. 2-Dehydro-3-deoxy-D-arabino-heptonate 7-phosphate <=> 3-Dehydroquinate + Orthophosphate (R03083, EC 4.2.3.4). Catalysed by 3-dehydroquinate synthase: aroB (GJV52_08150).
3. 3-Dehydroquinate <=> 3-Dehydroshikimate. 3-Dehydroquinate <=> 3-Dehydroshikimate + H2O (R03084, EC 4.2.1.10). Catalysed by 3-dehydroquinate dehydratase I: GJV52_12110.
4. 3-Dehydroshikimate <=> Shikimate. Shikimate + NADP+ <=> 3-Dehydroshikimate + NADPH + H+ (R02413, EC 1.1.1.25). Catalysed by shikimate dehydrogenase: aroE (GJV52_08335).
5. Shikimate => Shikimate 3-phosphate. ATP + Shikimate <=> ADP + Shikimate 3-phosphate (R02412, EC 2.7.1.71). Catalysed by shikimate kinase: GJV52_08155.
6. Shikimate 3-phosphate <=> 5-O-(1-Carboxyvinyl)-3-phosphoshikimate. Phosphoenolpyruvate + Shikimate 3-phosphate <=> Orthophosphate + 5-O-(1-Carboxyvinyl)-3-phosphoshikimate (R03460, EC 2.5.1.19). Catalysed by 3-phosphoshikimate 1-carboxyvinyltransferase: aroA (GJV52_11070).
7. 5-O-(1-Carboxyvinyl)-3-phosphoshikimate => Chorismate. 5-O-(1-Carboxyvinyl)-3-phosphoshikimate <=> Chorismate + Orthophosphate (R01714, EC 4.2.3.5). Catalysed by chorismate synthase: aroC (GJV52_02605).

Tryptophan biosynthesis, chorismate => tryptophan (module M00023, complete in this genome):
1. Chorismate => Anthranilate. Chorismate + Ammonia <=> Anthranilate + Pyruvate + H2O (R00985, EC 4.1.3.27). Catalysed by anthranilate synthase component I: GJV52_00155; anthranilate synthase component II: GJV52_11670. Alternatively: Chorismate + L-Glutamine <=> Anthranilate + Pyruvate + L-Glutamate (R00986, EC 4.1.3.27). Catalysed by anthranilate synthase component I: GJV52_00155; anthranilate synthase component II: GJV52_11670.
2. Anthranilate <=> N-(5-Phospho-D-ribosyl)anthranilate. N-(5-Phospho-D-ribosyl)anthranilate + Diphosphate <=> Anthranilate + 5-Phospho-alpha-D-ribose 1-diphosphate (R01073, EC 2.4.2.18). Catalysed by anthranilate phosphoribosyltransferase: trpD (GJV52_11660).
3. N-(5-Phospho-D-ribosyl)anthranilate <=> 1-(2-Carboxyphenylamino)-1-deoxy-D-ribulose 5-phosphate (R03509, EC 5.3.1.24). Catalysed by phosphoribosylanthranilate isomerase: GJV52_00060.
4. 1-(2-Carboxyphenylamino)-1-deoxy-D-ribulose 5-phosphate <=> Indoleglycerol phosphate. 1-(2-Carboxyphenylamino)-1-deoxy-D-ribulose 5-phosphate <=> Indoleglycerol phosphate + CO2 + H2O (R03508, EC 4.1.1.48). Catalysed by indole-3-glycerol phosphate synthase: trpC (GJV52_04620).
5. Indoleglycerol phosphate <=> L-Tryptophan. L-Serine + Indoleglycerol phosphate <=> L-Tryptophan + D-Glyceraldehyde 3-phosphate + H2O (R02722, EC 4.2.1.20). Catalysed by tryptophan synthase alpha chain: GJV52_08680; tryptophan synthase beta chain: trpB (GJV52_00050), trpB (GJV52_06835).

Phenylalanine biosynthesis, chorismate => phenylpyruvate => phenylalanine (module M00024, complete in this genome):
1. Chorismate <=> Prephenate (R01715, EC 5.4.99.5). Catalysed by chorismate mutase / prephenate dehydratase: pheA (GJV52_02335).
2. Prephenate => Phenylpyruvate. Prephenate <=> Phenylpyruvate + H2O + CO2 (R01373, EC 4.2.1.51). Catalysed by chorismate mutase / prephenate dehydratase: pheA.
3. Phenylpyruvate <=> L-Phenylalanine. L-Phenylalanine + 2-Oxoglutarate <=> Phenylpyruvate + L-Glutamate (R00694, EC 2.6.1.1, 2.6.1.57, 2.6.1.9). Catalysed by aspartate aminotransferase: GJV52_01770; histidinol-phosphate aminotransferase: GJV52_08845; aromatic-amino-acid transaminase: GJV52_01845.

Tyrosine biosynthesis, chorismate => HPP => tyrosine (module M00025, complete in this genome):
1. Chorismate <=> Prephenate. Reaction R01715 (pheA), as in step 1 of module M00024.
2. Prephenate <=> 3-(4-Hydroxyphenyl)pyruvate. Prephenate + NAD+ <=> 3-(4-Hydroxyphenyl)pyruvate + CO2 + NADH + H+ (R01728, EC 1.3.1.12). Catalysed by prephenate dehydrogenase: GJV52_07520.
3. 3-(4-Hydroxyphenyl)pyruvate <=> L-Tyrosine. L-Tyrosine + 2-Oxoglutarate <=> 3-(4-Hydroxyphenyl)pyruvate + L-Glutamate (R00734, EC 2.6.1.1, 2.6.1.57, 2.6.1.9). Catalysed by aspartate aminotransferase: GJV52_01770; histidinol-phosphate aminotransferase: GJV52_08845; aromatic-amino-acid transaminase: GJV52_01845.

Further reactions:
Prephenate => L-Arogenate. Oxaloacetate + L-Arogenate <=> L-Aspartate + Prephenate (R01731, EC 2.6.1.57). Catalysed by aromatic-amino-acid transaminase: GJV52_01845.
L-Arogenate => L-Phenylalanine. L-Arogenate <=> L-Phenylalanine + H2O + CO2 (R00691, EC 4.2.1.51). Catalysed by chorismate mutase / prephenate dehydratase: pheA.
3-Dehydroshikimate => 3,4-Dihydroxybenzoate. 3-Dehydroshikimate <=> 3,4-Dihydroxybenzoate + H2O (R01627, EC 4.2.1.118). Catalysed by 3-dehydroshikimate dehydratase: GJV52_09170.
Indoleglycerol phosphate <=> Indole. Indoleglycerol phosphate <=> Indole + D-Glyceraldehyde 3-phosphate (R02340, EC 4.2.1.20). Catalysed by tryptophan synthase alpha chain: GJV52_08680; tryptophan synthase beta chain: trpB.
Indole => L-Tryptophan. L-Serine + Indole <=> L-Tryptophan + H2O (R00674, EC 4.2.1.20). Catalysed by tryptophan synthase alpha chain: GJV52_08680; tryptophan synthase beta chain: trpB.

Modules complete in this genome:
Shikimate pathway, phosphoenolpyruvate + erythrose-4P => chorismate (M00022)
Tryptophan biosynthesis, chorismate => tryptophan (M00023)
Phenylalanine biosynthesis, chorismate => phenylpyruvate => phenylalanine (M00024)
Tyrosine biosynthesis, chorismate => HPP => tyrosine (M00025)
